Ribose Degradation (SMP0334996, PW340731)

Organism: Tannerella forsythia
Category: Metabolite Pathway / Metabolic
Propagated by homology from SMP0002114

Description
Escherichia coli can utilize the monosaccharide D-ribose as the sole source of carbon and energy for the cell. A high-affinity ABC transport system transports D-ribose into the cell as unphosphorylated beta-D-ribopyranose. Ribose pyranase converts between the furanose and pyranose forms of beta-D-ribose. D-ribofuranose converts between the alpha and beta anomers quickly and spontaneously. Ribokinase converts D-ribose to the pentose phosphate pathway intermediate, D-ribose 5-phosphate, which can enter the central metabolism pathways to meet the cells needs.

Reactions among these elements
1. β-D-ribofuranose <=> D-Ribose

Compounds and other labels in the diagram
ABC Transporter; Adenosine diphosphate; Adenosine triphosphate; D-Ribose; D-Ribose 5-phosphate; Hydrogen Ion; Phosphate; Protein; Water; β-D-ribofuranose; β-D-Ribopyranose